L-arginine biosynthesis in Mycoplasma todarodis

Class: Amino-acid biosynthesis. Proteins placed by automatic annotation (unreviewed entries).

Sub-pathway: carbamoyl phosphate from bicarbonate
Step 1 of 1: carbamoyl-phosphate synthase (glutamine-hydrolyzing) (EC 6.3.5.5). Genes: carA (C4B25_01695, A0A4R0XWN5)
  hydrogencarbonate + L-glutamine + 2 ATP + H2O = carbamoyl phosphate + L-glutamate + 2 ADP + phosphate + 2 H(+) [RHEA:18633]
  L-glutamine + H2O = L-glutamate + NH4(+) [RHEA:15889]
Step 1 of 1: carbamoyl-phosphate synthase (glutamine-hydrolyzing) (EC 6.3.5.5); carbamoyl-phosphate synthase (ammonia) (EC 6.3.4.16). Genes: carB (C4B25_01690, A0A4R0XSJ0)
  hydrogencarbonate + L-glutamine + 2 ATP + H2O = carbamoyl phosphate + L-glutamate + 2 ADP + phosphate + 2 H(+) [RHEA:18633]
  hydrogencarbonate + NH4(+) + 2 ATP = carbamoyl phosphate + 2 ADP + phosphate + 2 H(+) [RHEA:18029]
